Degradation of flavonoids in Aspergillus oryzae
Subsystem of panAsp_v2_187_50_1385 (panAsp-GEM), a genome-scale metabolic model of Aspergillus oryzae. It holds 4 reactions and 2 genes.

1. daidzein 7-O-glucoside glucohydrolase, EC 3.2.1.21
   H2O + Daidzin ⇌ beta-D-glucose + Daidzein  (cytoplasm)
   Genes: cluster_1084 or cluster_4708
   Note: Added from OtherAsp via addRxnsAndMets()

2. quercetin 3-O-glucoside glucohydrolase, EC 3.2.1.21
   H2O + Isoquercitrin ⇌ beta-D-glucose + Quercetin  (cytoplasm)
   Genes: cluster_1084 or cluster_4708
   Note: Added from OtherAsp via addRxnsAndMets()

3. naringenin 7-O-beta-D-glucoside glucohydrolase, EC 3.2.1.21
   H2O + Naringenin 7-O-beta-D-glucoside ⇌ beta-D-glucose + naringenin  (cytoplasm)
   Genes: cluster_1084 or cluster_4708
   Note: Added from OtherAsp via addRxnsAndMets()

4. genistein 7-O-beta-D-glucoside glucohydrolase, EC 3.2.1.21
   H2O + Genistin → beta-D-glucose + Genistein  (cytoplasm)
   Genes: cluster_1084 or cluster_4708
   Note: Added from OtherAsp via addRxnsAndMets()